Tryptophan metabolism - Varanus komodoensis (Komodo dragon)
KEGG pathway vko00380
Organism: Varanus komodoensis (Komodo dragon) (Eukaryotes > Animals > Reptiles > Squamata)
Projected from a reference pathway through KEGG orthologs, so not all of it need apply to this organism.
Class: Metabolism > Amino acid metabolism

## Tryptophan metabolism, tryptophan => kynurenine => 2-aminomuconate (module M00038, complete in this genome)
1) L-Tryptophan => L-Formylkynurenine. L-Tryptophan + Oxygen <=> L-Formylkynurenine (R00678, EC 1.13.11.11, 1.13.11.52). Catalysed by tryptophan 2,3-dioxygenase: TDO2 (123023819); indoleamine 2,3-dioxygenase: 123027126.
2) L-Formylkynurenine => L-Kynurenine. L-Formylkynurenine + H2O <=> Formate + L-Kynurenine (R01959, EC 3.5.1.9). Catalysed by arylformamidase: AFMID (123018101).
3) L-Kynurenine => 3-Hydroxy-L-kynurenine. L-Kynurenine + Oxygen + NADPH + H+ <=> 3-Hydroxy-L-kynurenine + NADP+ + H2O (R01960, EC 1.14.13.9). Catalysed by kynurenine 3-monooxygenase: KMO (123024327).
4) 3-Hydroxy-L-kynurenine => 3-Hydroxyanthranilate. 3-Hydroxy-L-kynurenine + H2O <=> 3-Hydroxyanthranilate + L-Alanine (R02668, EC 3.7.1.3). Catalysed by kynureninase: KYNU (123027381).
5) 3-Hydroxyanthranilate => 2-Amino-3-carboxymuconate semialdehyde. 3-Hydroxyanthranilate + Oxygen <=> 2-Amino-3-carboxymuconate semialdehyde (R02665, EC 1.13.11.6). Catalysed by 3-hydroxyanthranilate 3,4-dioxygenase: HAAO (123022804).
6) 2-Amino-3-carboxymuconate semialdehyde => 2-Aminomuconate semialdehyde. 2-Amino-3-carboxymuconate semialdehyde <=> 2-Aminomuconate semialdehyde + CO2 (R04323, EC 4.1.1.45). Catalysed by aminocarboxymuconate-semialdehyde decarboxylase: ACMSD (123027374).
7) 2-Aminomuconate semialdehyde => 2-Aminomuconate. 2-Aminomuconate semialdehyde + NAD+ + H2O <=> 2-Aminomuconate + H+ + NADH (R03889, EC 1.2.1.32). Catalysed by aminomuconate-semialdehyde dehydrogenase: ALDH8A1 (123032804).

## Melatonin biosynthesis, animals, tryptophan => serotonin => melatonin (module M00037, complete in this genome)
1) L-Tryptophan => 5-Hydroxy-L-tryptophan. Tetrahydrobiopterin + L-Tryptophan + Oxygen <=> 5-Hydroxy-L-tryptophan + Dihydrobiopterin + H2O (R01814, EC 1.14.16.4). Catalysed by tryptophan 5-monooxygenase: TPH1 (123021233), TPH2 (123033286).
2) 5-Hydroxy-L-tryptophan => Serotonin. 5-Hydroxy-L-tryptophan <=> Serotonin + CO2 (R02701, EC 4.1.1.28). Catalysed by aromatic-L-amino-acid/L-tryptophan decarboxylase: DDC (123035325).
3) Serotonin => N-Acetylserotonin. Acetyl-CoA + Serotonin <=> CoA + N-Acetylserotonin (R02911, EC 2.3.1.87). Catalysed by arylalkylamine N-acetyltransferase: AANAT (123035638).
4) N-Acetylserotonin => Melatonin. S-Adenosyl-L-methionine + N-Acetylserotonin <=> S-Adenosyl-L-homocysteine + Melatonin (R03130, EC 2.1.1.4). Catalysed by acetylserotonin O-methyltransferase: 123025348, ASMT (123033223).

## Further reactions
- L-Tryptophan => Tryptamine. L-Tryptophan <=> Tryptamine + CO2 (R00685, EC 4.1.1.105, 4.1.1.28). Catalysed by aromatic-L-amino-acid/L-tryptophan decarboxylase: DDC.
- 3-Hydroxyanthranilate => Cinnavalininate. 2 3-Hydroxyanthranilate + 4 Oxygen <=> Cinnavalininate + 2 Superoxide + 2 Hydrogen peroxide + 2 H+ (R02670, EC 1.11.1.6). Catalysed by catalase: CAT (123026414).
- Indole-3-acetaldehyde => Indole-3-acetate. Indole-3-acetaldehyde + NAD+ + H2O <=> Indole-3-acetate + NADH + H+ (R02678, EC 1.2.1.3). Catalysed by aldehyde dehydrogenase (NAD+): ALDH3A2 (123023326), ALDH2 (123028757), ALDH16A1 (123032129); aldehyde dehydrogenase family 9 member A1: ALDH9A1 (123028003); aldehyde dehydrogenase family 7 member A1: ALDH7A1 (123031275).
- L-Tryptophan => Indolepyruvate. L-Tryptophan + H2O + Oxygen <=> Indolepyruvate + Ammonia + Hydrogen peroxide (R00677, EC 1.4.3.2). Catalysed by L-amino-acid oxidase: 123034405, 123034410, 123034411, 123034607.
- L-Formylkynurenine => Formylanthranilate. L-Formylkynurenine + H2O <=> Formylanthranilate + L-Alanine (R03936, EC 3.7.1.3). Catalysed by kynureninase: KYNU.
- Formylanthranilate => Anthranilate. Formylanthranilate + H2O <=> Formate + Anthranilate (R00988, EC 3.5.1.9). Catalysed by arylformamidase: AFMID.
- L-Kynurenine => Anthranilate. L-Kynurenine + H2O <=> Anthranilate + L-Alanine (R00987, EC 3.7.1.3). Catalysed by kynureninase: KYNU.
- L-Kynurenine => 4-(2-Aminophenyl)-2,4-dioxobutanoate. L-Kynurenine + 2-Oxoglutarate <=> 4-(2-Aminophenyl)-2,4-dioxobutanoate + L-Glutamate (R01956, EC 2.6.1.7). Catalysed by kynurenine---oxoglutarate transaminase / cysteine-S-conjugate beta-lyase / glutamine---phenylpyruvate transaminase: KYAT3 (123024475), KYAT1 (123035177); kynurenine/2-aminoadipate aminotransferase: 123023816, 123023817.
- 3-Hydroxy-L-kynurenine => 4-(2-Amino-3-hydroxyphenyl)-2,4-dioxobutanoate. 3-Hydroxy-L-kynurenine + 2-Oxoglutarate <=> 4-(2-Amino-3-hydroxyphenyl)-2,4-dioxobutanoate + L-Glutamate (R04171, EC 2.6.1.7). Catalysed by kynurenine---oxoglutarate transaminase / cysteine-S-conjugate beta-lyase / glutamine---phenylpyruvate transaminase: KYAT3, KYAT1; kynurenine/2-aminoadipate aminotransferase: 123023816, 123023817.
- 3-Hydroxykynurenamine => 4,8-Dihydroxyquinoline. 3-Hydroxykynurenamine + Oxygen <=> 4,8-Dihydroxyquinoline + Ammonia + Hydrogen peroxide (R04907, EC 1.4.3.4). Catalysed by monoamine oxidase: 123029233, 123029302.
- 2-Oxoadipate => Glutaryl-CoA. 2-Oxoadipate + CoA + NAD+ <=> Glutaryl-CoA + CO2 + NADH + H+ (R01933, EC 1.2.1.-). Catalysed by dihydrolipoyl dehydrogenase: DLD (123019999); 2-oxoglutarate dehydrogenase E2 component (dihydrolipoamide succinyltransferase): DLST (123026470); 2-oxoadipate dehydrogenase E1 component: DHTKD1 (123020101).
- Glutaryl-CoA => Crotonoyl-CoA. Glutaryl-CoA + Electron-transferring flavoprotein <=> Crotonoyl-CoA + Reduced electron-transferring flavoprotein + CO2 (R02488, EC 1.3.8.6). Catalysed by glutaryl-CoA dehydrogenase: GCDH (123030034).
- Crotonoyl-CoA => (S)-3-Hydroxybutanoyl-CoA. (S)-3-Hydroxybutanoyl-CoA <=> Crotonoyl-CoA + H2O (R03026, EC 4.2.1.17). Catalysed by enoyl-CoA hydratase: ECHS1 (123035903); enoyl-CoA hydratase / 3-hydroxyacyl-CoA dehydrogenase / 3,2-trans-enoyl-CoA isomerase: EHHADH (123025753); enoyl-CoA hydratase / long-chain 3-hydroxyacyl-CoA dehydrogenase: HADHA (123018734).
- (S)-3-Hydroxybutanoyl-CoA => Acetoacetyl-CoA. (S)-3-Hydroxybutanoyl-CoA + NAD+ <=> Acetoacetyl-CoA + NADH + H+ (R01975, EC 1.1.1.35). Catalysed by 3-hydroxyacyl-CoA dehydrogenase: HADH (123023108); enoyl-CoA hydratase / 3-hydroxyacyl-CoA dehydrogenase / 3,2-trans-enoyl-CoA isomerase: EHHADH.
- Acetoacetyl-CoA => Acetyl-CoA. 2 Acetyl-CoA <=> CoA + Acetoacetyl-CoA (R00238, EC 2.3.1.9). Catalysed by acetyl-CoA C-acetyltransferase: ACAT2 (123019152), ACAT1 (123029006).
- 5-Hydroxy-L-tryptophan => 5-Hydroxy-N-formylkynurenine. 5-Hydroxy-L-tryptophan + Oxygen <=> 5-Hydroxy-N-formylkynurenine (R02702, EC 1.13.11.52). Catalysed by indoleamine 2,3-dioxygenase: 123027126.
- 5-Hydroxy-N-formylkynurenine => 5-Hydroxykynurenine. 5-Hydroxy-N-formylkynurenine + H2O <=> 5-Hydroxykynurenine + Formate (R04911, EC 3.5.1.9). Catalysed by arylformamidase: AFMID.
- 5-Hydroxykynurenine => 5-Hydroxykynurenamine. 5-Hydroxykynurenamine + CO2 <=> 5-Hydroxykynurenine (R04909, EC 4.1.1.28). Catalysed by aromatic-L-amino-acid/L-tryptophan decarboxylase: DDC.
- 5-Hydroxykynurenamine => 4,6-Dihydroxyquinoline. 5-Hydroxykynurenamine + H2O + Oxygen <=> 4,6-Dihydroxyquinoline + Ammonia + Hydrogen peroxide + H2O (R04908, EC 1.4.3.4). Catalysed by monoamine oxidase: 123029233, 123029302.
- Serotonin => 5-Hydroxyindoleacetaldehyde. Serotonin + H2O + Oxygen <=> 5-Hydroxyindoleacetaldehyde + Ammonia + Hydrogen peroxide (R02908, EC 1.4.3.4). Catalysed by monoamine oxidase: 123029233, 123029302.
- 5-Hydroxyindoleacetaldehyde => 5-Hydroxyindoleacetate. 5-Hydroxyindoleacetaldehyde + NAD+ + H2O <=> 5-Hydroxyindoleacetate + H+ + NADH (R04903, EC 1.2.1.3). Catalysed by aldehyde dehydrogenase (NAD+): ALDH3A2, ALDH2, ALDH16A1; aldehyde dehydrogenase family 9 member A1: ALDH9A1; aldehyde dehydrogenase family 7 member A1: ALDH7A1.
- 5-Hydroxyindoleacetate => 5-Methoxyindoleacetate. S-Adenosyl-L-methionine + 5-Hydroxyindoleacetate <=> S-Adenosyl-L-homocysteine + 5-Methoxyindoleacetate (R04905, EC 2.1.1.4). Catalysed by acetylserotonin O-methyltransferase: 123025348, ASMT.
- 5-Hydroxyindoleacetaldehyde => 5-Hydroxyindoleacetate. 5-Hydroxyindoleacetaldehyde + Oxygen + H2O <=> 5-Hydroxyindoleacetate + Hydrogen peroxide (R04904, EC 1.2.3.1). Catalysed by aldehyde oxidase: AOX1 (123024314), 123024423.
- Serotonin => Formyl-5-hydroxykynurenamine. Serotonin + Oxygen <=> Formyl-5-hydroxykynurenamine (R02909, EC 1.13.11.52). Catalysed by indoleamine 2,3-dioxygenase: 123027126.
- Melatonin => Formyl-N-acetyl-5-methoxykynurenamine. Melatonin + Oxygen <=> Formyl-N-acetyl-5-methoxykynurenamine (R03628, EC 1.13.11.52). Catalysed by indoleamine 2,3-dioxygenase: 123027126.
- Melatonin => 6-Hydroxymelatonin. Melatonin + [Reduced NADPH---hemoprotein reductase] + Oxygen <=> 6-Hydroxymelatonin + [Oxidized NADPH---hemoprotein reductase] + H2O (R03629, EC 1.14.14.1). Catalysed by cytochrome P450 family 1 subfamily B1: 123033875.
- Tryptamine => Indole-3-acetaldehyde. Tryptamine + H2O + Oxygen <=> Indole-3-acetaldehyde + Ammonia + Hydrogen peroxide (R02173, EC 1.4.3.22, 1.4.3.4). Catalysed by monoamine oxidase: 123029233, 123029302; diamine oxidase: AOC1 (123019558).

## Modules complete in this genome
- Melatonin biosynthesis, animals, tryptophan => serotonin => melatonin (M00037)
- Tryptophan metabolism, tryptophan => kynurenine => 2-aminomuconate (M00038)
- NAD biosynthesis, tryptophan => quinolinate => NAD (M00912)
